Organism: Cebus imitator. Proteins placed by automatic annotation (unreviewed entries).

Other members. Genes: ENSCCAG00000002632.1 (A0A2K5P9Y6), ENSCCAG00000015603.1 (A0A2K5PG35), ENSCCAG00000015827.1 (A0A2K5PGB9), ENSCCAG00000020809.1 (A0A2K5PR91), COX7C (A0A2K5PUL4), COX6A2 (A0A2K5PXW0), COX7B (A0A2K5QQU6), COX8A (A0A2K5QRD1), ENSCCAG00000027098.1 (A0A2K5QRF8), ENSCCAG00000032992.1 (A0A2K5RP28), COX6C (A0A2K5RPX6), ENSCCAG00000035079.1 (A0A2K5S1I6), ENSCCAG00000035474.1 (A0A2K5S3W9), COX4I2 (A0A2K5SBD4)

Pathway: oxidative phosphorylation (energy metabolism) in Cebus imitator.
